One subsystem of 1982626.4 (emmamglass/ProbioticsAndWomensHealth), a genome-scale metabolic model of Faecalibacillus intestinalis: 9 reactions and 8 genes.
The model file names no subsystems; reactions are grouped by the subsystem or pathway that their identifiers have in BiGG, VMH, KEGG or MetaCyc, so a group may be only a fragment of its pathway.
Gene identifiers with a prefix, such as lacy:A4V08_32390, appear to be sequence matches in KEGG and can belong to other species.

- Toxopyrimidine + 4-Methyl-5--2-hydroxyethyl-thiazole => Thiamin + H2O in the cytosol. Thiamin Hydrolase (EC 3.5.99.2), encoded by lacy:A4V08_32390.
- ATP + Thiamin <=> AMP + TPP + H+ in the cytosol. Thiamine Pyrophosphokinase (EC 2.7.6.2), encoded by erm:EYR00_03910.
- H2O + TPP <=> Phosphate + H+ + Thiamine phosphate in the cytosol. Thiamin Diphosphate Phosphohydrolase (EC 3.6.1.15), encoded by psuu:Psuf_007680 or erm:EYR00_03900.
- Thiamine phosphate + H2O => Phosphate + H+ + Thiamin in the cytosol. Rxnqt-4191.D (EC 3.1.3.-, 3.1.3.100, 3.1.3.2), encoded by psuu:Psuf_007680 or erm:EYR00_03900.
- H+ + 4-Methyl-5--2-phosphoethyl-thiazole + 4-Amino-2-methyl-5-diphosphomethylpyrimidine <=> PPi + Thiamine phosphate in the cytosol. Tmp-Ppase (EC 2.5.1.3), encoded by ebm:SG0102_27950.
- ATP + 4-Methyl-5--2-hydroxyethyl-thiazole <=> 4-Methyl-5--2-phosphoethyl-thiazole + ADP + H+ in the cytosol. Hydroxyethylthiazole Kinase (EC 2.7.1.50), encoded by fpa:FPR_05880 or aoe:Clos_2694.
- Pyruvate + H+ + Glyceraldehyde3-phosphate => 1-deoxy-D-xylulose5-phosphate + CO2 in the cytosol. 1-Deoxy-D-Xylulose-5-Phosphate Synthase (EC 2.2.1.7), encoded by erm:EYR00_07610.
- ATP + Toxopyrimidine <=> ADP + H+ + 4-Amino-5-phosphomethyl-2-methylpyrimidine in the cytosol. Hydroxymethylpyrimidine Kinase (Phosphorylating) (EC 2.7.1.49), encoded by ebm:SG0102_27950.
- 4-Amino-5-phosphomethyl-2-methylpyrimidine + ATP <=> 4-Amino-2-methyl-5-diphosphomethylpyrimidine + ADP in the cytosol. Hydroxymethylpyrimidine Phosphokinase (EC 2.7.4.7), encoded by ebm:SG0102_27950.

Subsystem: Thiamine metabolism